MapMan bin: RNA biosynthesis > RNA polymerase II-dependent transcription > transcription initiation > TFIIh basal transcription factor complex > CAK kinase module > cyclin-dependent kinase component
Species: Cardamine hirsuta
Database: MapMan bin assignment (PLAZA 5.0)
Identifier: 15.3.3.5.2.2
Parent bin: RNA biosynthesis > RNA polymerase II-dependent transcription > transcription initiation > TFIIh basal transcription factor complex > CAK kinase module

Genes assigned to this bin (3):
- CARHR066760
- CARHR018630
- CARHR058850
